A KEGG organism pathway
Organism: Bradyrhizobium lupini (Prokaryotes > Bacteria > Alphaproteobacteria > Bradyrhizobium)
The steps and any description are KEGG's general ones. This genome's genes are matched to them by orthology.
Only part of this genome's gene assignments is listed here.

[Reactions]
Sulfate => Adenylyl sulfate. ATP + Sulfate <=> Diphosphate + Adenylyl sulfate (R00529, EC 2.7.7.4). Catalysed by bifunctional enzyme CysN/CysC: cysC (AB3L03_13655); sulfate adenylyltransferase subunit 2: cysD (AB3L03_13650).
(2S,4S)-4-Hydroxy-2,3,4,5-tetrahydrodipicolinate => 2,3,4,5-Tetrahydrodipicolinate. 2,3,4,5-Tetrahydrodipicolinate + NAD+ + H2O <=> (2S,4S)-4-Hydroxy-2,3,4,5-tetrahydrodipicolinate + NADH + H+ (R04198, EC 1.17.1.8). Catalysed by 4-hydroxy-tetrahydrodipicolinate reductase: dapB (AB3L03_17385).
(2S,4S)-4-Hydroxy-2,3,4,5-tetrahydrodipicolinate => 2,3,4,5-Tetrahydrodipicolinate. 2,3,4,5-Tetrahydrodipicolinate + NADP+ + H2O <=> (2S,4S)-4-Hydroxy-2,3,4,5-tetrahydrodipicolinate + NADPH + H+ (R04199, EC 1.17.1.8). Catalysed by 4-hydroxy-tetrahydrodipicolinate reductase: dapB.

Name of this pathway: Monobactam biosynthesis - Bradyrhizobium lupini
KEGG pathway blup00261
Class: Metabolism > Biosynthesis of other secondary metabolites
